Pathway: One carbon pool by folate - Caldicellulosiruptor hydrothermalis
KEGG pathway chd00670
Organism: Caldicellulosiruptor hydrothermalis (Prokaryotes > Bacteria > other Bacillota > Caldicellulosiruptor)
Genes are placed on KEGG's reference pathway by orthology. The organism may not use every step.
Class: Metabolism > Metabolism of cofactors and vitamins

C1-unit interconversion, prokaryotes (module M00140, complete in this genome):
Step 1: Tetrahydrofolate <=> 5,10-Methylenetetrahydrofolate. 5,10-Methylenetetrahydrofolate + Glycine + H2O <=> Tetrahydrofolate + L-Serine (R00945, EC 2.1.2.1). Catalysed by glycine hydroxymethyltransferase: Calhy_1676.
Step 2: 5,10-Methylenetetrahydrofolate <=> 5,10-Methenyltetrahydrofolate. 5,10-Methylenetetrahydrofolate + NADP+ <=> 5,10-Methenyltetrahydrofolate + NADPH (R01220, EC 1.5.1.5). Catalysed by methylenetetrahydrofolate dehydrogenase (NADP+) / methenyltetrahydrofolate cyclohydrolase: Calhy_1748.
Step 3: 5,10-Methenyltetrahydrofolate <=> 10-Formyltetrahydrofolate. 5,10-Methenyltetrahydrofolate + H2O <=> 10-Formyltetrahydrofolate + H+ (R01655, EC 3.5.4.9). Catalysed by methylenetetrahydrofolate dehydrogenase (NADP+) / methenyltetrahydrofolate cyclohydrolase: Calhy_1748.
Step 4: 10-Formyltetrahydrofolate <=> Tetrahydrofolate. Tetrahydrofolate + Formate + ATP <=> ADP + Orthophosphate + 10-Formyltetrahydrofolate (R00943, EC 6.3.4.3). Catalysed by formate--tetrahydrofolate ligase: Calhy_0555.

Methionine degradation (module M00035, partly present):
Step 1: L-Methionine => S-Adenosyl-L-methionine. Orthophosphate + Diphosphate + S-Adenosyl-L-methionine <=> ATP + L-Methionine + H2O (R00177, EC 2.5.1.6). Catalysed by S-adenosylmethionine synthetase: Calhy_1983.
Step 2: S-Adenosyl-L-methionine => S-Adenosyl-L-homocysteine. Reaction R04858. No gene is listed for this step.
Step 3: S-Adenosyl-L-homocysteine => L-Homocysteine. S-Adenosyl-L-homocysteine + H2O <=> Adenosine + L-Homocysteine (R00192, EC 3.13.2.1). Catalysed by adenosylhomocysteinase: Calhy_1807.
Step 4: L-Serine + L-Homocysteine => L-Cystathionine. Reaction R01290. No gene is listed for this step.

Further reactions:
- 5-Methyltetrahydrofolate <=> Tetrahydrofolate. 5-Methyltetrahydrofolate + L-Homocysteine <=> Tetrahydrofolate + L-Methionine (R00946, EC 2.1.1.13). Catalysed by methionine synthase / methylenetetrahydrofolate reductase (NADH): Calhy_2297.
- 5,10-Methylenetetrahydrofolate <=> Tetrahydrofolate. 5,10-Methylenetetrahydrofolate + dUMP + NADPH + H+ <=> Tetrahydrofolate + dTMP + NADP+ (R06613, EC 2.1.1.148). Catalysed by thymidylate synthase (FAD): Calhy_0712.
- 5,10-Methylenetetrahydrofolate => 5-Methyltetrahydrofolate. 5-Methyltetrahydrofolate + NAD+ <=> 5,10-Methylenetetrahydrofolate + NADH + H+ (R07168, EC 1.5.1.54). Catalysed by methionine synthase / methylenetetrahydrofolate reductase (NADH): Calhy_2297.
- Folinic acid => 5,10-Methenyltetrahydrofolate. ATP + Folinic acid + H+ <=> ADP + Orthophosphate + 5,10-Methenyltetrahydrofolate (R02301, EC 6.3.3.2). Catalysed by 5-formyltetrahydrofolate cyclo-ligase: Calhy_1466.
- 5,10-Methenyltetrahydrofolate => Tetrahydrofolate. 5'-Phosphoribosylglycinamide + 5,10-Methenyltetrahydrofolate + H2O <=> 5'-Phosphoribosyl-N-formylglycinamide + Tetrahydrofolate (R04326, EC 2.1.2.2). Catalysed by phosphoribosylglycinamide formyltransferase 1: Calhy_1290.
- 10-Formyltetrahydrofolate <=> Tetrahydrofolate. 10-Formyltetrahydrofolate + 5'-Phosphoribosylglycinamide <=> Tetrahydrofolate + 5'-Phosphoribosyl-N-formylglycinamide (R04325, EC 2.1.2.2). Catalysed by phosphoribosylglycinamide formyltransferase 1: Calhy_1290.
- 10-Formyltetrahydrofolate <=> Tetrahydrofolate. 10-Formyltetrahydrofolate + 1-(5'-Phosphoribosyl)-5-amino-4-imidazolecarboxamide <=> Tetrahydrofolate + 1-(5'-Phosphoribosyl)-5-formamido-4-imidazolecarboxamide (R04560, EC 2.1.2.3). Catalysed by phosphoribosylaminoimidazolecarboxamide formyltransferase / IMP cyclohydrolase: Calhy_1291.

Other genes on the map:
- Calhy_1966: dihydrolipoamide dehydrogenase [K00382; EC 1.8.1.4]

Modules complete in this genome:
- C1-unit interconversion, prokaryotes (M00140)
